Pathway: Motor proteins - Zootoca vivipara (common lizard)
KEGG pathway zvi04814
Organism: Zootoca vivipara (common lizard) (Eukaryotes > Animals > Reptiles > Squamata)
Derived from the reference map by orthology, which does not show that the pathway is active here.
Class: Cellular Processes > Cell motility

## Genes
* DCTN1 (118096821): dynactin 1 [K04648]
* 118077849: actin, cytoplasmic 3-like [K05692]
* ACTG1 (118079682): actin, cytoplasmic 2 [K05692]
* 118083687: actin, cytoplasmic 3-like [K05692]
* 118084365: actin, cytoplasmic 3-like [K05692]
* 118085150: actin, clone 302-like [K05692]
* ACTB (118092538): actin, cytoplasmic 1 [K05692]
* ACTRT3 (118093697): actin-related protein T3 [K05692]
* MYL1 (118096664): myosin light chain 1 [K05738]
* TNNC1 (118080624): troponin C, slow skeletal and cardiac muscles [K05865]
* 118079591: tubulin alpha-1C chain-like [K07374]
* 118079592: tubulin alpha-1C chain [K07374]
* TUBA1A (118079593): tubulin alpha-1A chain-like [K07374]
* 118079595: tubulin alpha-1B chain [K07374]
* 118088270: tubulin alpha-8 chain [K07374]
* 118090761: tubulin alpha-1D chain [K07374]
* 118090764: tubulin alpha chain [K07374]
* TUBAL3 (118091293): tubulin alpha chain-like 3 [K07374]
* TUBA8 (118091384): tubulin alpha-8 chain isoform X1 [K07374]
* 118094006: tubulin alpha-3 chain [K07374]
* 118078480: tubulin beta chain [K07375]
* TUBB4B (118078505): tubulin beta-4B chain [K07375]
* TUBB (118081310): tubulin beta chain [K07375]
* TUBB3 (118086788): tubulin beta-3 chain [K07375]
* TUBB1 (118088370): tubulin beta-1 chain isoform X1 [K07375]
* TUBB6 (118090324): tubulin beta-6 chain [K07375]
* 118090529: tubulin beta-1 chain-like [K07375]
* 118090531: tubulin beta-1 chain-like [K07375]
* 118090532: tubulin beta-2 chain [K07375]
* TUBB4A (118097539): tubulin beta-4A chain [K07375]
* MYO3A (118091858): LOW QUALITY PROTEIN: myosin-IIIa [K08834; EC 2.7.11.1]
* MYO3B (118094886): myosin-IIIb [K08834; EC 2.7.11.1]
* TPM3 (118075641): tropomyosin alpha-3 chain isoform X1 [K09290]
* 118092467: tropomyosin alpha-1 chain-like [K09290]
* MYL2 (118087852): myosin regulatory light chain 2, ventricular/cardiac muscle isoform [K10351]
* MYH10 (118079932): myosin-10 isoform X1 [K10352]
* MYH9 (118091419): myosin-9 [K10352]
* MYH11 (118093200): myosin-11 isoform X1 [K10352]
* 118094169: myosin-10-like isoform X1 [K10352]
* ACTA1 (118081897): actin, alpha skeletal muscle [K10354]
* 118076294: unconventional myosin-Ie-like [K10356]
* 118076802: unconventional myosin-Ia-like [K10356]
* 118079176: unconventional myosin-Id-like [K10356]
* MYO1F (118087591): unconventional myosin-If-like [K10356]
* MYO1G (118092201): unconventional myosin-Ig-like [K10356]
* MYO1E (118093313): unconventional myosin-Ie [K10356]
* MYO1H (118094219): unconventional myosin-Ih [K10356]
* MYO1D (118095203): unconventional myosin-Id isoform X1 [K10356]
* MYO1B (118095225): unconventional myosin-Ib isoform X1 [K10356]
* MYO1C (118096729): unconventional myosin-Ic [K10356]
* MYO5B (118077070): unconventional myosin-Vb isoform X1 [K10357]
* MYO5A (118092504): unconventional myosin-Va isoform X1 [K10357]
* MYO5C (118092812): unconventional myosin-Vc [K10357]
* MYO6 (118082315): unconventional myosin-VI isoform X1 [K10358]
* MYO7A (118085434): LOW QUALITY PROTEIN: unconventional myosin-VIIa [K10359]
* MYO9B (118085899): myosin IX [K10360]
* MYO9A (118093311): myosin IX [K10360]
* MYO15B (118079835): myosin XVB [K10361]
* MYO18B (118076585): myosin XVIII [K10362]
* MYO18A (118097116): myosin XVIII [K10362]
* CAPZA1 (118088878): F-actin-capping protein subunit alpha-1 isoform X1 [K10364]
* CAPZA3 (118091193): F-actin-capping protein subunit alpha-3 [K10364]
* CAPZA2 (118091224): F-actin-capping protein subunit alpha-2 [K10364]
* 118092999: F-actin-capping protein subunit alpha-1-like [K10364]
* CAPZB (118086343): F-actin-capping protein subunit beta isoform X1 [K10365]
* TNNI1 (118088480): troponin I, slow skeletal muscle [K10371]
* TNNT1 (118095067): troponin T, slow skeletal muscle [K10372]
* TPM1 (118093070): tropomyosin alpha-1 chain isoform X1 [K10373]
* TPM2 (118077101): tropomyosin beta chain isoform X1 [K10374]
* TPM4 (118085922): tropomyosin alpha-4 chain isoform X1 [K10375]
* TUBG1 (118094233): tubulin gamma [K10389]
* TUBD1 (118097295): tubulin delta [K10390]
* TUBE1 (118082133): tubulin epsilon [K10391]
* KIF1B (118086564): kinesin family member 1 [K10392]
* KIF1A (118093698): kinesin family member 1 [K10392]
* KIF1C (118094196): kinesin family member 1 [K10392]
* KIF2A (118077088): kinesin family member 2/24 [K10393]
* KIF24 (118077292): kinesin family member 2/24 [K10393]
* KIF2B (118081607): kinesin family member 2/24 [K10393]
* KIF2C (118089001): kinesin family member 2/24 [K10393]
* 118078683: kinesin-like protein KIF9 [K10394]
* KIF3A (118080341): kinesin-like protein KIF3A [K10394]
* KIF4A (118094255): kinesin family member 4 [K10395]
* KIF5A (118078561): kinesin heavy chain isoform X1 [K10396; EC 5.6.1.3]
* KIF5B (118091798): kinesin-1 heavy chain isoform X1 [K10396; EC 5.6.1.3]
* KIF5C (118092769): kinesin heavy chain isoform X1 [K10396; EC 5.6.1.3]
* KIF6 (118081750): kinesin family member 6/9 [K10397]
* KIF9 (118092012): kinesin family member 6/9 [K10397]
* KIF11 (118096663): kinesin family member 11 [K10398]
* KIF15 (118092256): kinesin family member 15 [K10400]
* KIF18A (118086304): kinesin family member 18A [K10401]
* KIF20A (118080529): kinesin family member 20 [K10402]
* 118089973: kinesin family member 20 [K10402]
* KIF20B (118096493): kinesin family member 20 [K10402]
* KIF22 (118094816): kinesin family member 22 [K10403]
* KIF26A (118080082): kinesin family member 26 [K10404]
* KIF26B (118081838): kinesin family member 26 [K10404]
* KIFC1 (118078037): kinesin-like protein KIFC1 isoform X1 [K10405; EC 5.6.1.4]
* KIFC3 (118086707): kinesin family member C2/C3 [K10406]
* KIFC2 (118089754): kinesin family member C2/C3 [K10406]
* KLC2 (118075749): kinesin light chain [K10407]
* KLC1 (118080235): kinesin light chain [K10407]
* KLC4 (118083082): kinesin light chain [K10407]
* KLC3 (118086265): kinesin light chain [K10407]
* DNAH10 (118075726): dynein heavy chain 10, axonemal [K10408]
* DNAH17 (118079721): dynein heavy chain 17, axonemal [K10408]
* DNAH9 (118079939): LOW QUALITY PROTEIN: dynein heavy chain 9, axonemal [K10408]
* DNAH1 (118080613): dynein heavy chain 1, axonemal isoform X1 [K10408]
* DNAH12 (118080719): dynein heavy chain 12, axonemal [K10408]
* DNAH14 (118082687): LOW QUALITY PROTEIN: dynein heavy chain 14, axonemal [K10408]
* DNAH8 (118082696): dynein heavy chain 8, axonemal [K10408]
* 118083835: dynein heavy chain 11, axonemal-like [K10408]
* DNAH7 (118084353): dynein heavy chain 7, axonemal [K10408]
* DNAH5 (118090175): dynein heavy chain 5, axonemal [K10408]
* DNAH11 (118091753): dynein heavy chain 11, axonemal isoform X1 [K10408]
* DNAH3 (118092956): dynein heavy chain 3, axonemal [K10408]
* DNAH2 (118094438): dynein heavy chain 2, axonemal [K10408]
* DNAH6 (118097813): dynein heavy chain 6, axonemal isoform X1 [K10408]
* DNAI1 (118077314): dynein intermediate chain 1, axonemal [K10409]
* DNALI1 (118085989): axonemal dynein light intermediate polypeptide 1 [K10410]
* DNAL1 (118083805): dynein light chain 1, axonemal isoform X1 [K10411]
* DNAL4 (118091422): dynein light chain 4, axonemal [K10412]
* DYNC1H1 (118075193): cytoplasmic dynein 1 heavy chain 1 [K10413]
* DYNC2H1 (118085657): cytoplasmic dynein 2 heavy chain 1 isoform X1 [K10414]
* DYNC1I1 (118091871): dynein cytoplasmic 1 intermediate chain [K10415]
* DYNC1I2 (118094745): dynein cytoplasmic 1 intermediate chain [K10415]
* DYNC1LI2 (118086998): dynein cytoplasmic 1 light intermediate chain [K10416]
* DYNC1LI1 (118091668): dynein cytoplasmic 1 light intermediate chain [K10416]
* DYNC2LI1 (118083110): cytoplasmic dynein 2 light intermediate chain 1 [K10417]
* DYNLL1 (118076402): dynein light chain 1, cytoplasmic [K10418]
* DYNLL2 (118097085): dynein light chain 2, cytoplasmic [K10418]
* 118082342: LOW QUALITY PROTEIN: dynein light chain roadblock-type 2-like [K10419]
* 118083516: dynein light chain roadblock-type 2 [K10419]
* DYNLRB1 (118089345): dynein light chain roadblock-type 1 [K10419]
* DYNLT1 (118081969): dynein light chain Tctex-type 1 isoform X1 [K10420]
* DYNLT3 (118084768): dynein light chain Tctex-type 3 [K10420]
* DCTN2 (118078543): dynactin 2 [K10424]
* DCTN3 (118077301): dynactin 3 [K10425]
* DCTN4 (118080431): dynactin 4 [K10426]
* DCTN5 (118092744): dynactin 5 [K10427]
* DCTN6 (118075371): dynactin 6 [K10428]
* DNAI2 (118081465): dynein intermediate chain 2, axonemal [K11143]
* CENPE (118083657): centromeric protein E [K11498]
* TNNC2 (118088804): troponin C, skeletal muscle isoform X1 [K12042]
* TNNI2 (118088206): troponin I, fast skeletal muscle [K12043]
* TNNI3 (118095851): troponin I, cardiac muscle [K12044]
* TNNT2 (118088511): troponin T, cardiac muscle isoform X1 [K12045]
* TNNT3 (118087980): troponin T, fast skeletal muscle [K12046]
* ACTA2 (118096149): actin, aortic smooth muscle [K12313]
* 118075728: actin, alpha cardiac muscle 1-like isoform X1 [K12314]
* ACTC1 (118082603): actin, alpha cardiac muscle 1 [K12314]
* 118085804: actin, alpha cardiac muscle 1-like [K12314]
* ACTG2 (118086563): actin, gamma-enteric smooth muscle [K12315]
* MYO10 (118090294): myosin X [K12559]
* 118090550: myosin X [K12559]
* MYL3 (118092137): myosin light chain 3 [K12749]
* MYL4 (118094626): myosin light chain 4-like [K12750]
* MYL6 (118078787): myosin light polypeptide 6 isoform X1 [K12751]
* LOC118078799 (118078799): myosin light polypeptide 6-like [K12751]
* MYL5 (118075261): myosin light chain 5 [K12753]
* MYL7 (118096988): myosin regulatory light chain 2, atrial isoform [K12754]
* MYL9 (118088978): myosin regulatory light polypeptide 9 [K12755]
* MYL10 (118097179): myosin regulatory light chain 10 [K12756]
* MYL12B (118089643): myosin regulatory light chain 12B isoform X1 [K12757]
* MYL11 (118094316): myosin regulatory light chain 2, skeletal muscle isoform [K12758]
* STARD9 (118083685): StAR-related lipid transfer protein 9 [K16491]
* HOOK3 (118097965): protein HOOK3 [K16536]
* ACTR1B (118086897): beta-centractin [K16575]
* ACTR1A (118093480): alpha-centractin [K16575]
* ACTR10 (118079282): actin-related protein 10 [K16576]
* BICDL1 (118076399): BICD family-like cargo adapter [K16756]
* BICDL2 (118095275): BICD family-like cargo adapter [K16756]
* KIF23 (118092748): kinesin family member 23 [K17387]
* MYH6 (118094384): myosin-6 [K17751]
* 118095902: myosin-7 isoform X1 [K17751]
* KIF13B (118082661): kinesin family member 13 [K17914]
* KIF13A (118090520): kinesin family member 13 [K17914]
* KIF14 (118088809): kinesin family member 14 [K17915]
* KIF16B (118082475): kinesin-like protein KIF16B isoform X1 [K17916]
* KIF25 (118081931): kinesin family member 25 [K18627]
* KIF7 (118092651): kinesin family member 7 [K18806]
* KIF3B (118088165): kinesin-like protein KIF3B [K20196]
* KIF3C (118083051): kinesin family member 3C [K20197]
* KIF17 (118097594): kinesin-like protein KIF17 isoform X1 [K20198]
* MYO7B (118093560): myosin VIIb [K21868]
* KIF21B (118088354): kinesin family member 21 [K24185]
* KIF21A (118090614): kinesin family member 21 [K24185]
* KIF27 (118076907): kinesin family member 27 [K24186]
* 118079899: LOW QUALITY PROTEIN: myosin-4-like [K24220]
* 118079900: myosin-4-like [K24220]
* DNAI3 (118088292): WD repeat-containing protein 63 isoform X1 [K24722]
* DNAI4 (118088784): WD repeat-containing protein 78 isoform X1 [K24723]
* KIFAP3 (118089397): kinesin-associated protein 3 [K25388]
* DYNLT2 (118083144): tctex1 domain-containing protein 3 [K25419]
* DYNLT4 (118089114): tctex1 domain-containing protein 4 [K25420]
* DYNLT5 (118088802): tctex1 domain-containing protein 1 [K25421]
* MYO19 (118096858): unconventional myosin-XIX isoform X1 [K25838]
* KIF18B (118094579): kinesin family member 18B [K26156]
* KIF19 (118079674): kinesin family member 19 [K26157]
* LOC118092922 (118092922): kinesin family member 19 [K26157]
